FoF1-type ATP synthase in Laceyella sacchari FBKL4.010

Genome GCA_002893785.1 (Bacilli); 8 of 12 orthologous groups present.

- AtpA, FoF1-type ATP synthase, alpha subunit (COG0056; EC 7.1.2.2): C1X05_16150 (AUS10216.1, 504 aa)
- AtpD, FoF1-type ATP synthase, beta subunit (COG0055; EC 7.1.2.2): C1X05_16140 (AUS10214.1, 466 aa)
- AtpG, FoF1-type ATP synthase, gamma subunit (COG0224; EC 7.1.2.2): C1X05_16145 (AUS10215.1, 290 aa)
- AtpH, FoF1-type ATP synthase, delta subunit (COG0712; EC 7.1.2.2): C1X05_16155 (AUS10217.1, 181 aa)
- AtpC, FoF1-type ATP synthase, epsilon subunit (COG0355; EC 7.1.2.2): C1X05_16135 (AUS10213.1, 84 aa)
- AtpB, FoF1-type ATP synthase, membrane subunit a (COG0356; EC 7.1.2.2): C1X05_16170 (AUS10219.1, 259 aa)
- AtpF, FoF1-type ATP synthase, membrane subunit b or b' (COG0711; EC 7.1.2.2): C1X05_16160 (AUS10530.1, 154 aa)
- AtpE, FoF1-type ATP synthase, membrane subunit c/Archaeal/vacuolar-type H+-ATPase, subunit K (COG0636; EC 7.1.2.2): C1X05_16165 (AUS10218.1, 75 aa)
Not found in this genome: AtpI (COG3312), AtpZ (COG5336), Atp1 (COG5756), AtpR (COG5757)
